# Glutathione metabolism - Sporisorium graminicola
KEGG pathway sgra00480
Organism: Sporisorium graminicola (Eukaryotes > Fungi > Basidiomycetes > Ustilaginomycetes)
Genes are placed on KEGG's reference pathway by orthology. The organism may not use every step.
Class: Metabolism > Metabolism of other amino acids

## Glutathione biosynthesis, glutamate => glutathione (module M00118, partly present)
1) L-Glutamate => gamma-L-Glutamyl-L-cysteine. ATP + L-Glutamate + L-Cysteine <=> ADP + Orthophosphate + gamma-L-Glutamyl-L-cysteine (R00894, EC 6.3.2.2). Catalysed by glutamate---cysteine ligase catalytic subunit: EX895_001441.
2) gamma-L-Glutamyl-L-cysteine => Glutathione. ATP + gamma-L-Glutamyl-L-cysteine + Glycine <=> ADP + Orthophosphate + Glutathione (R00497, EC 6.3.2.3). Catalysed by glutathione synthase: EX895_002864.

## Further reactions
* 5-Oxoproline => L-Glutamate. ATP + 5-Oxoproline + 2 H2O <=> ADP + Orthophosphate + L-Glutamate (R00251, EC 3.5.2.9). Catalysed by 5-oxoprolinase (ATP-hydrolysing): EX895_001337.
* NADPH + Glutathione disulfide => NADP+ + Glutathione. 2 Glutathione + NADP+ <=> Glutathione disulfide + NADPH + H+ (R00115, EC 1.8.1.7). Catalysed by glutathione reductase (NADPH): EX895_006066.
* Glutathione => Cys-Gly + L-Glutamate. Glutathione + H2O <=> Cys-Gly + L-Glutamate (R00494, EC 3.4.19.13). Catalysed by gamma-glutamyltranspeptidase / glutathione hydrolase: EX895_004975, EX895_005064; gamma-glutamyltranspeptidase / glutathione hydrolase / leukotriene-C4 hydrolase: EX895_003364.
* Cys-Gly => Glycine + L-Cysteine. Cys-Gly + H2O <=> L-Cysteine + Glycine (R00899, EC 3.4.11.1, 3.4.13.-). Catalysed by cytosol aminopeptidase: EX895_005559; Cys-Gly metallodipeptidase DUG1: EX895_005010.
* Glutathione + L-Amino acid => (5-L-Glutamyl)-L-amino acid + Cys-Gly. Glutathione + L-Amino acid <=> Cys-Gly + (5-L-Glutamyl)-L-amino acid (R01262, EC 2.3.2.2). Catalysed by gamma-glutamyltranspeptidase / glutathione hydrolase: EX895_004975, EX895_005064; gamma-glutamyltranspeptidase / glutathione hydrolase / leukotriene-C4 hydrolase: EX895_003364.
* RX + Glutathione => R-S-Glutathione. RX + Glutathione <=> Halide + R-S-Glutathione (R03522, EC 2.5.1.18). Catalysed by glutathione S-transferase: EX895_000246, EX895_000647, EX895_001518, EX895_002491, EX895_002924, EX895_003316, EX895_003956, EX895_004718; glutathione S-transferase kappa 1: EX895_002708; glutathione dehydrogenase/transferase: EX895_004260, EX895_004313.
* R-S-Glutathione => R-S-Cysteinylglycine + L-Glutamate. R-S-Glutathione + H2O <=> R-S-Cysteinylglycine + L-Glutamate (R03916, EC 2.3.2.2). Catalysed by gamma-glutamyltranspeptidase / glutathione hydrolase: EX895_004975, EX895_005064; gamma-glutamyltranspeptidase / glutathione hydrolase / leukotriene-C4 hydrolase: EX895_003364.
* R-S-Cysteinylglycine => S-Substituted L-cysteine + Glycine. R-S-Cysteinylglycine + H2O <=> S-Substituted L-cysteine + Glycine (R04951, EC 3.4.11.1, 3.4.13.-). Catalysed by cytosol aminopeptidase: EX895_005559; Cys-Gly metallodipeptidase DUG1: EX895_005010.
* Glutathione => Glutathione disulfide. 2 Glutathione + ROOH <=> Glutathione disulfide + H2O + ROH (R12578, EC 1.11.1.27). Catalysed by glutaredoxin/glutathione-dependent peroxiredoxin: EX895_004177.
* Tryparedoxin => Tryparedoxin disulfide. 2'-Deoxyribonucleoside diphosphate + Tryparedoxin disulfide + H2O <=> Ribonucleoside diphosphate + Tryparedoxin (R08363, EC 1.17.4.1). Catalysed by ribonucleoside-diphosphate reductase subunit M1: EX895_002277; ribonucleoside-diphosphate reductase subunit M2: EX895_004131.
* Trypanothione => Trypanothione disulfide. 2'-Deoxyribonucleoside diphosphate + Trypanothione disulfide + H2O <=> Ribonucleoside diphosphate + Trypanothione (R08364, EC 1.17.4.1). Catalysed by ribonucleoside-diphosphate reductase subunit M1: EX895_002277; ribonucleoside-diphosphate reductase subunit M2: EX895_004131.
* NADP+ => NADPH. Isocitrate + NADP+ <=> 2-Oxoglutarate + CO2 + NADPH + H+ (R00267, EC 1.1.1.42). Catalysed by isocitrate dehydrogenase: EX895_003588.
* NADP+ => NADPH. 6-Phospho-D-gluconate + NADP+ <=> D-Ribulose 5-phosphate + CO2 + NADPH + H+ (R01528, EC 1.1.1.44). Catalysed by 6-phosphogluconate dehydrogenase: EX895_005231.
* NADP+ => NADPH. beta-D-Glucose 6-phosphate + NADP+ <=> D-Glucono-1,5-lactone 6-phosphate + NADPH + H+ (R02736, EC 1.1.1.363, 1.1.1.49). Catalysed by glucose-6-phosphate 1-dehydrogenase: EX895_005739.
* L-Ornithine => Putrescine. L-Ornithine <=> Putrescine + CO2 (R00670, EC 4.1.1.17). Catalysed by ornithine decarboxylase: EX895_006099.
* Putrescine => Spermidine. S-Adenosylmethioninamine + Putrescine <=> 5'-Methylthioadenosine + Spermidine (R01920, EC 2.5.1.16). Catalysed by spermidine synthase / saccharopine dehydrogenase (NADP+, L-glutamate-forming): EX895_003211.
* Cadaverine => Aminopropylcadaverine. S-Adenosylmethioninamine + Cadaverine <=> 5'-Methylthioadenosine + Aminopropylcadaverine (R08359, EC 2.5.1.16). Catalysed by spermidine synthase / saccharopine dehydrogenase (NADP+, L-glutamate-forming): EX895_003211.
